L-lysine degradation via saccharopine pathway in Sphingobacterium siyangense

Class: Amino-acid degradation. Proteins placed by automatic annotation (unreviewed entries).

Sub-pathway: glutaryl-CoA from L-lysine
Step 6 of 6: dihydrolipoyllysine-residue succinyltransferase (EC 2.3.1.61). Genes: BCY89_23045 (A0A420G4V0)
  N(6)-[(R)-dihydrolipoyl]-L-lysyl-[protein] + succinyl-CoA = N(6)-[(R)-S(8)-succinyldihydrolipoyl]-L-lysyl-[protein] + CoA [RHEA:15213]
